A KEGG organism pathway
Organism: Ilumatobacter coccineus (Prokaryotes > Bacteria > Actinomycetota > Ilumatobacter)
Derived from the reference map by orthology, which does not show that the pathway is active here.
Only part of this genome's gene assignments is listed here.

[Reaction sequence 1 (genes listed for only part of it)]
(1) D-Galactose <=> alpha-D-Galactose (R10619, EC 5.1.3.3). Catalysed by aldose 1-epimerase: YM304_09300.
(2) alpha-D-Galactose => alpha-D-Galactose 1-phosphate. ATP + alpha-D-Galactose <=> ADP + alpha-D-Galactose 1-phosphate (R01092, EC 2.7.1.6). Catalysed by galactokinase: galK (YM304_17860).
(3) alpha-D-Galactose 1-phosphate + UDP-glucose <=> UDP-alpha-D-galactose + D-Glucose 1-phosphate. Reaction R00955.
(4) UDP-alpha-D-galactose <=> UDP-glucose. UDP-glucose <=> UDP-alpha-D-galactose (R00291, EC 5.1.3.2). Catalysed by UDP-glucose 4-epimerase: galE (YM304_14640), galE (YM304_28620), galE (YM304_30250), YM304_37740.

[Further reactions]
- D-Tagatose 6-phosphate <=> D-Tagatose 1,6-bisphosphate. D-Tagatose 6-phosphate + ATP <=> D-Tagatose 1,6-bisphosphate + ADP (R03236, EC 2.7.1.11). Catalysed by 6-phosphofructokinase 2: pfkB (YM304_32100); ATP-dependent phosphofructokinase / diphosphate-dependent phosphofructokinase: YM304_19230.
- D-Tagatose 6-phosphate <=> D-Tagatose 1,6-bisphosphate. CTP + D-Tagatose 6-phosphate <=> CDP + D-Tagatose 1,6-bisphosphate (R03237, EC 2.7.1.11). Catalysed by 6-phosphofructokinase 2: pfkB.
- D-Tagatose 6-phosphate <=> D-Tagatose 1,6-bisphosphate. UTP + D-Tagatose 6-phosphate <=> UDP + D-Tagatose 1,6-bisphosphate (R03238, EC 2.7.1.11). Catalysed by 6-phosphofructokinase 2: pfkB.
- D-Tagatose 6-phosphate <=> D-Tagatose 1,6-bisphosphate. ITP + D-Tagatose 6-phosphate <=> IDP + D-Tagatose 1,6-bisphosphate (R03239, EC 2.7.1.11). Catalysed by 6-phosphofructokinase 2: pfkB.
- alpha-D-Glucose <=> alpha-D-Glucose 6-phosphate. ATP + alpha-D-Glucose <=> ADP + alpha-D-Glucose 6-phosphate (R01786, EC 2.7.1.2). Catalysed by glucokinase: glk (YM304_19170), YM304_36430.
- D-Glucose 1-phosphate <=> UDP-glucose. UTP + D-Glucose 1-phosphate <=> Diphosphate + UDP-glucose (R00289, EC 2.7.7.9). Catalysed by UTP--glucose-1-phosphate uridylyltransferase: galU (YM304_11010).

This pathway is Galactose metabolism - Ilumatobacter coccineus.
KEGG pathway aym00052
Class: Metabolism > Carbohydrate metabolism

[Modules complete in this genome]
- Galactose degradation, Leloir pathway, galactose => alpha-D-glucose-1P (M00632)
- UDP-Gal biosynthesis, Gal => UDP-Gal (M00554)
